Organism: Hylia prasina. Proteins placed by automatic annotation (unreviewed entries).

Sub-pathway: succinyl-CoA from propanoyl-CoA
Step 1 of 3: propionyl-CoA carboxylase (EC 6.4.1.3). Genes: Pcca (HYLPRA_R07179, A0A7K5WSH4)
  propanoyl-CoA + hydrogencarbonate + ATP = (S)-methylmalonyl-CoA + ADP + phosphate + H(+) [RHEA:23720]
  butanoyl-CoA + hydrogencarbonate + ATP = (2S)-ethylmalonyl-CoA + ADP + phosphate + H(+) [RHEA:59520]

Pathway: propanoyl-CoA degradation (metabolic intermediate metabolism) in Hylia prasina.
